A KEGG organism pathway
Organism: Pseudonocardia autotrophica (Prokaryotes > Bacteria > Actinomycetota > Pseudonocardia)
Genes are placed on KEGG's reference pathway by orthology. The organism may not use every step.

Reaction sequence 1:
1. CO2 + D-Ribulose 1,5-bisphosphate => 3-Phospho-D-glycerate. D-Ribulose 1,5-bisphosphate + CO2 + H2O <=> 2 3-Phospho-D-glycerate (R00024, EC 4.1.1.39). Catalysed by ribulose-bisphosphate carboxylase large chain: cbbL (Pdca_16240); ribulose-bisphosphate carboxylase small chain: Pdca_16250, Pdca_54550.
2. 3-Phospho-D-glycerate => 3-Phospho-D-glyceroyl phosphate. ATP + 3-Phospho-D-glycerate <=> ADP + 3-Phospho-D-glyceroyl phosphate (R01512, EC 2.7.2.3). Catalysed by phosphoglycerate kinase: pgk_1 (Pdca_16060), pgk_2 (Pdca_31740).
3. 3-Phospho-D-glyceroyl phosphate => D-Glyceraldehyde 3-phosphate. D-Glyceraldehyde 3-phosphate + Orthophosphate + NAD+ <=> 3-Phospho-D-glyceroyl phosphate + NADH + H+ (R01061, EC 1.2.1.12). Catalysed by glyceraldehyde 3-phosphate dehydrogenase (phosphorylating): Pdca_16070, Pdca_31730.
4. D-Glyceraldehyde 3-phosphate <=> Glycerone phosphate (R01015, EC 5.3.1.1). Catalysed by triosephosphate isomerase (TIM): tpiA (Pdca_31750).
5. D-Glyceraldehyde 3-phosphate + Glycerone phosphate => D-Fructose 1,6-bisphosphate. D-Fructose 1,6-bisphosphate <=> Glycerone phosphate + D-Glyceraldehyde 3-phosphate (R01068, EC 4.1.2.13). Catalysed by fructose-bisphosphate aldolase, class I: Pdca_16230, Pdca_54580; fructose-bisphosphate aldolase, class II: fbaA (Pdca_66090).
6. D-Fructose 1,6-bisphosphate => D-Fructose 6-phosphate. D-Fructose 1,6-bisphosphate + H2O <=> D-Fructose 6-phosphate + Orthophosphate (R00762, EC 3.1.3.11). Catalysed by fructose-1,6-bisphosphatase I / sedoheptulose-1,7-bisphosphatase: fbp (Pdca_16280); fructose-1,6-bisphosphatase II: glpX (Pdca_10680).
7. D-Fructose 6-phosphate + D-Glyceraldehyde 3-phosphate <=> D-Erythrose 4-phosphate + D-Xylulose 5-phosphate (R01067, EC 2.2.1.1). Catalysed by transketolase: Pdca_12150, tkt (Pdca_16190), Pdca_21470, Pdca_21480, tktA (Pdca_31900).
8. D-Erythrose 4-phosphate + Glycerone phosphate => Sedoheptulose 1,7-bisphosphate. Sedoheptulose 1,7-bisphosphate <=> Glycerone phosphate + D-Erythrose 4-phosphate (R01829, EC 4.1.2.13). Catalysed by fructose-bisphosphate aldolase, class I: Pdca_16230, Pdca_54580; fructose-bisphosphate aldolase, class II: fbaA.
9. From the product of step 7: D-Erythrose 4-phosphate + D-Fructose 6-phosphate => Sedoheptulose 7-phosphate + D-Glyceraldehyde 3-phosphate. Sedoheptulose 7-phosphate + D-Glyceraldehyde 3-phosphate <=> D-Erythrose 4-phosphate + D-Fructose 6-phosphate (R08575, EC 2.2.1.2). Catalysed by transaldolase: talA (Pdca_31890).
10. From the product of step 8: Sedoheptulose 1,7-bisphosphate => Sedoheptulose 7-phosphate. Sedoheptulose 1,7-bisphosphate + H2O <=> Sedoheptulose 7-phosphate + Orthophosphate (R01845, EC 3.1.3.11, 3.1.3.37). Catalysed by fructose-1,6-bisphosphatase I / sedoheptulose-1,7-bisphosphatase: fbp.
11. Sedoheptulose 7-phosphate + D-Glyceraldehyde 3-phosphate <=> D-Ribose 5-phosphate + D-Xylulose 5-phosphate (R01641, EC 2.2.1.1). Catalysed by transketolase: Pdca_12150, tkt, Pdca_21470, Pdca_21480, tktA.
12. D-Ribose 5-phosphate <=> D-Ribulose 5-phosphate (R01056, EC 5.3.1.6). Catalysed by ribose 5-phosphate isomerase B: derI1 (Pdca_04910), Pdca_16300, Pdca_52500.
13. From the product of step 11: D-Xylulose 5-phosphate => D-Ribulose 5-phosphate. D-Ribulose 5-phosphate <=> D-Xylulose 5-phosphate (R01529, EC 5.1.3.1). Catalysed by ribulose-phosphate 3-epimerase: rpe_1 (Pdca_16200), rpe_2 (Pdca_31610).
14. D-Ribulose 5-phosphate => D-Ribulose 1,5-bisphosphate. ATP + D-Ribulose 5-phosphate <=> ADP + D-Ribulose 1,5-bisphosphate (R01523, EC 2.7.1.19). Catalysed by phosphoribulokinase: prk (Pdca_16180); phosphoribulokinase: Pdca_16290.

Reaction sequence 2:
1. Phosphoenolpyruvate + CO2 => Oxaloacetate. Orthophosphate + Oxaloacetate <=> H2O + Phosphoenolpyruvate + CO2 (R00345, EC 4.1.1.31). Catalysed by phosphoenolpyruvate carboxylase: ppc (Pdca_64230).
2. Oxaloacetate => (S)-Malate. (S)-Malate + NAD+ <=> Oxaloacetate + NADH + H+ (R00342, EC 1.1.1.37). Catalysed by malate dehydrogenase: mdh (Pdca_42100), Pdca_49360.

Further reactions:
* Pyruvate => Phosphoenolpyruvate. ATP + Pyruvate + Orthophosphate <=> AMP + Phosphoenolpyruvate + Diphosphate (R00206, EC 2.7.9.1). Catalysed by pyruvate, orthophosphate dikinase: Pdca_39830, Pdca_45330, Pdca_49530.

The pathway described above: Carbon fixation in photosynthetic organisms - Pseudonocardia autotrophica
KEGG pathway paut00710
Class: Metabolism > Energy metabolism

Modules complete in this genome:
* CAM (Crassulacean acid metabolism), dark (M00168)
* Reductive pentose phosphate cycle (Calvin cycle) (M00165)
